# Cyanoamino acid metabolism - Modestobacter sp. L9-4
KEGG pathway mom00460
Organism: Modestobacter sp. L9-4 (Prokaryotes > Bacteria > Actinomycetota > Modestobacter)
Derived from the reference map by orthology, which does not show that the pathway is active here.
Only part of this genome's gene assignments is listed here.
Class: Metabolism > Metabolism of other amino acids

Reactions
* Dhurrin => (S)-4-Hydroxymandelonitrile. Dhurrin + H2O <=> (S)-4-Hydroxymandelonitrile + beta-D-Glucose (R10035, EC 3.2.1.21). Catalysed by beta-glucosidase: KUM42_11815; beta-glucosidase: KUM42_12480.
* Prunasin => Mandelonitrile. Prunasin + H2O <=> Mandelonitrile + D-Glucose (R02558, EC 3.2.1.21). Catalysed by beta-glucosidase: KUM42_11815; beta-glucosidase: KUM42_12480.
* Amygdalin => Prunasin. Prunasin + D-Glucose <=> Amygdalin + H2O (R02985, EC 3.2.1.21). Catalysed by beta-glucosidase: KUM42_11815; beta-glucosidase: KUM42_12480.
* Lotaustralin => (2R)-2-Hydroxy-2-methylbutanenitrile. Lotaustralin + H2O <=> (2R)-2-Hydroxy-2-methylbutanenitrile + beta-D-Glucose (R10039, EC 3.2.1.21). Catalysed by beta-glucosidase: KUM42_11815; beta-glucosidase: KUM42_12480.
* Linamarin => Acetone cyanohydrin. Linamarin + H2O <=> Acetone cyanohydrin + beta-D-Glucose (R10040, EC 3.2.1.21). Catalysed by beta-glucosidase: KUM42_11815; beta-glucosidase: KUM42_12480.
